One subsystem of AGORA2 Enterobacter cloacae ERR2221114, a genome-scale metabolic model of Enterobacter cloacae ERR2221114, version 2.01: 10 reactions and 15 genes.

1. Alanine glyoxylate aminotransferase (irreversible), EC 2.6.1.44
   L-alanine + glyoxylate → Glycine + Pyruvate  (cytosol)
   Genes: ERR2221114.contigs.RAST.CDS.2734 and ERR2221114.contigs.RAST.CDS.2734
   MetaNetX MNXR574

2. Alanine Racemase, EC 5.1.1.1
   L-alanine ⇌ D-alanine  (cytosol)
   Genes: ERR2221114.contigs.RAST.CDS.703 or ERR2221114.contigs.RAST.CDS.4322
   Rhea 20252; KEGG R00401; MetaNetX MNXR95693

3. D-alanine--D-alanine ligase (EC 6.3.2.4)
   2 D-alanine + ATP → ADP + D-Alanyl-D-alanine + H+ + phosphate  (cytosol)
   MetaNetX MNXR614

4. D-Amino acid dehydrogenase, EC 1.4.99.1
   D-alanine + FAD + H2O → FADH2 + Ammonium + Pyruvate  (cytosol)
   Genes: ERR2221114.contigs.RAST.CDS.4321
   MetaNetX MNXR82105

5. Argininosuccinate Synthase, EC 6.3.4.5
   L-aspartate + ATP + L-citrulline → AMP + N(omega)-(L-Arginino)succinate + H+ + Diphosphate  (cytosol)
   Genes: ERR2221114.contigs.RAST.CDS.1859
   Rhea 10935; KEGG R01954; MetaNetX MNXR95949

6. Argininosuccinate Lyase, EC 4.3.2.1
   N(omega)-(L-Arginino)succinate ⇌ L-arginine + Fumarate  (cytosol)
   Genes: ERR2221114.contigs.RAST.CDS.2865
   Rhea 24023; KEGG R01086; MetaNetX MNXR95948

7. Asparagine Synthase (Glutamine-Hydrolysing), EC 6.3.5.4
   L-aspartate + ATP + L-glutamine + H2O → AMP + L-asparagine + L-glutamate + H+ + Diphosphate  (cytosol)
   Genes: ERR2221114.contigs.RAST.CDS.398
   Rhea 12231; KEGG R00578; MetaNetX MNXR96059

8. Aspartate Transaminase, EC 2.6.1.1
   2-Oxoglutarate + L-aspartate ⇌ L-glutamate + Oxaloacetate  (cytosol)
   Genes: ERR2221114.contigs.RAST.CDS.2799 or ERR2221114.contigs.RAST.CDS.1576 or ERR2221114.contigs.RAST.CDS.2024 or ERR2221114.contigs.RAST.CDS.3067 or ERR2221114.contigs.RAST.CDS.2178 or ERR2221114.contigs.RAST.CDS.2482
   Rhea 21827; KEGG R00355; MetaNetX MNXR96079

9. asparagine synthetase, EC 6.3.1.1
   L-aspartate + ATP + Ammonium → AMP + L-asparagine + H+ + Diphosphate  (cytosol)
   Genes: ERR2221114.contigs.RAST.CDS.192
   MetaNetX MNXR81756

10. L-aspartase, EC 4.3.1.1
   L-aspartate → Fumarate + Ammonium  (cytosol)
   Genes: ERR2221114.contigs.RAST.CDS.114
   Rhea 16604; KEGG R00490; MetaNetX MNXR96099

Subsystem: Alanine and aspartate metabolism